Gut microbiome atlas model msp_0355: Exchange and demand reactions
Organism: unclassified Bacteroides (metagenomic species pangenome msp_0355)
144 reactions.

Boundary reactions, boundary, both ways: Cl-; Cu2+; Mg; Ca2+; H2O; H2; Fe2+; fe3; L-Alanine; L-Arginine; L-Asparagine; L-Aspartate; L-Cysteine; L-Glutamate; L-Glutamine; L-Histidine; L-Isoleucine; L-Leucine; L-Lysine; L-Methionine; L-Phenylalanine; L-Threonine; L-Tryptophan; L-Tyrosine; L-Valine; Glycine; L-Proline; Mn2+; Co2+; Folate; H+; Zn2+; L-Serine.

Boundary reactions, boundary, enters the system: Sulfate; Phosphate; D-Glucose; Adenosine; AMP; Deoxyadenosine; Deoxycytidine; D-Ribose; Heme; HYXN; Inosine; LACT; L-Arabinose; Maltose; Niacin; Pyridoxal; Riboflavin; Sucrose; Thymidine; Thyminose; Uracil; Uridine; D-Arabinose; PAN; D-Fructose; D-Mannose; beta D-Galactose; Starch; Melibiose.

Boundary reactions, boundary, closed by default: NH3; Nitrite; O2; Allantoin; Amylotriose; BIOT; Cytidine; Cytosine; D-Alanine; Deoxyguanosine; Deoxyinosine; Deoxyuridine; D-Serine; GLUM; Glycerol; GSH; Guanine; Homocysteine; L-Inositol; Ornithine; PPi; XAN; 5'-Deoxyadenosine; Calomide; Carnosine; Cbl; Citrate; Cys-Gly; Dulcose; Glycolaldehyde; Maltohexaose; Methanol; N-Acetyl-D-glucosamine; PM; Putrescine; Salicin; Sorbitol; Spermidine; Taurine; Thiamin; TRHL; Ursin; Adenine; Nicotinamide; D-Glutamate; Siroheme; Selenate; Menaquinone 7; 2-Demethylmenaquinone 8; Menaquinone 8; Ubiquinone-8; ABEE; Neu5Ac; Nicotinamide ribonucleotide; 1,2-Diacyl-sn-glycerol dioctadecanoyl; Cholesterol; L-Fucose; Arabinan; Linolenate; Amylose; Linoleate; Melitose; H2O2; Sulfite.

Boundary reactions, boundary, leaves the system: Biomass; Butyrate; D-Lactate; Ethanol; Formate; Propionate; CO2; Acetate; Succinate; H2S; Acetaldehyde; Choline; Acetoacetate; Formaldehyde; Fumarate; indol; Arachidonate; Isovaleric acid.